# Ero1a
Organism: Mus musculus (translated from human by orthology)
Evidence: text mining, prediction, high-throughput screens or automatic expansion of pathway diagrams; not curated as such by hand
Identifier: Q8R180
Protein name: ERO1-like protein alpha

Text-mined or predicted regulation:
- Transcription factors without a cited paper, each regulates transcription of Ero1a: Cebpa, Ctcf, E2f4, Egr1, Esr1, Ets1, Foxa1, Gata3, Hnf4a, Mitf, Tfap2c [PAZAR, DoRothEA confidence D]; Hoxa9, Kmt2a [ReMap, DoRothEA confidence D]